Cell cycle organisation > organelle division > plastid division > peptidoglycan system > UDP-N-acetylmuramic acid pentapeptide formation
Amborella trichopoda, MapMan bin assignment (PLAZA 5.0)

Identifier: 13.6.1.8.2
Parent bin: Cell cycle organisation > organelle division > plastid division > peptidoglycan system
Child terms with annotated genes: Cell cycle organisation > organelle division > plastid division > peptidoglycan system > UDP-N-acetylmuramic acid pentapeptide formation > enzyme MurE (1); Cell cycle organisation > organelle division > plastid division > peptidoglycan system > UDP-N-acetylmuramic acid pentapeptide formation > D-alanine:D-alanine ligase (DDL) (1)

Cell cycle organisation > organelle division > plastid division > peptidoglycan system > UDP-N-acetylmuramic acid pentapeptide formation > enzyme MurE (1):
- ATR0680G162

Cell cycle organisation > organelle division > plastid division > peptidoglycan system > UDP-N-acetylmuramic acid pentapeptide formation > D-alanine:D-alanine ligase (DDL) (1):
ATR0681G081
